Organism: Junco hyemalis. Proteins placed by automatic annotation (unreviewed entries).

Other members. Genes: ENSJHYG00000013603.1 (A0A8C5JI41)

Pathway: protein neddylation (protein modification) in Junco hyemalis.
